glucose and glucose-1-phosphate degradation

Organism: Ostreococcus lucimarinus
Source: OlucimarinusCyc enzyme list, placed on PMN pathways by enzyme name (computationally predicted pathway/genome database)

Identifier: GLUCOSE1PMETAB-PWY
Pathway class: Sugar Degradation
Linked pathways: α-D-glucopyranose 1-phosphate -> glycogen degradation I -> D-galactose degradation I (Leloir pathway)
Evidence in the reference record: experimental

Summary (from the reference record of this pathway):
General Background

It is well known that Escherichia coli can use glucose as a sole source of carbon and energy. The D isomer of glucose is widely found in nature and the β-D-glucopyranose anomer is predominant in aqueous solution [Franks87]. Exogenous β-D-glucopyranose enters the cell through outer membrane porins and is then actively transported into the cell via the inner membrane phosphotransferase system (PTS) which transforms it into β-D-glucose 6-phosphate as it crosses the cell membrane. β-D-glucose 6-phosphate is also produced biosynthetically during gluconeogenesis. β-D-glucose 6-phosphate is one of the basic precursor metabolites for biosynthetic pathways. It is also a substrate for the central degradative pathways glycolysis and the pentose phosphate cycle.

Escherichia coli can also grow on exogenously supplied glucose-1-phosphate (minimal medium containing glucose 1-phosphate) as sole carbon source [PMID 1648777]. Endogenous α-D-glucopyranose 1-phosphate is an intermediate in the metabolism of glycogen and D-galactose. It is a building block for the sugar nucleotide UDP-α-D-glucose, which is used in some biosynthetic pathways. Reviewed by Mayer, C. and W. Boos in [ECOSAL] (see below).

About This Pathway

The dashed line connecting D-glucose with β-D-glucopyranose is meant to show that the pathway is possible, but incompletely defined. The anomeric form (α or β) of the D-glucose product of EC 3.1.3.10 is not specified by the EC and it was not found in the literature for the indicated phosphatases. However, if α-D-glucopyranose is produced, it may either spontaneously convert to β-D-glucopyranose, or Escherichia coli aldose-1-epimerase (mutarotase, EC 5.1.3.3) could convert it to β-D-glucopyranose [PMID 7966338] and in [PMID 4711601].

Substrates β-D-glucopyranose and α-D-glucopyranose 1-phosphate may be derived from exogenous sources, or endogenously produced, as indicated by the input pathway links. In general, the ability to utilize sugars and their modes of utilization are strain-dependent in Escherichia coli.

Exogenous β-D-glucopyranose uptake via the PTS curbs the utilization of other exogenous sugars, which is known as the glucose effect. This effect is lost if β-D-glucopyranose becomes limiting. Under these conditions β-D-glucopyranose can also enter the cell without phosphorylation, via outer membrane porins and the Mgl ABC transporter (not shown).

Endogenous β-D-glucopyranose can be produced by pathways for the degradation of glucose-containing disaccharides such as maltose (see pathway glycogen degradation I) α,α-trehalose, α-lactose and melibiose, as shown in the pathway links. In contrast to exogenous β-D-glucopyranose which is phosphorylated by the PTS, endogenous β-D-glucopyranose is phosphorylated by glucokinase before entering central metabolism, as shown in the pathway links (in [PMID 9023215]). More recently, a role for glucokinase and glucose in a complex regulatory mechanism for maltose utilization involving Glk, MalT, Mlc and PtsG has been proposed [PMID 19028900].

It is possible that high levels of β-D-glucopyranose could accumulate inside the cell under certain conditions. It has been shown that the maltose acetyltransferase product of gene maa efficiently acetylates both maltose and β-D-glucopyranose (not shown). Evidence suggests that acetylation could be a detoxification mechanism in which acetylated β-D-glucopyranose diffuses from the cell [PMID 7012137, 1856235].

There is evidence that β-D-glucopyranose can be oxidized to D-glucono-1,5-lactone (glucono-δ-lactone) by inner membrane glucose dehydrogenase. However, the fate of the D-glucono-1,5-lactone remains unclear. It has been reported that membrane vesicles from glucose-grown Escherichia coli oxidized glucose to gluconate in the presence of pyrroloquinoline quinone, a cofactor for glucose dehydrogenase [PMID 3926746]. A gluconolactonase (EC 3.1.1.17) has been partially characterized in Escherichia coli, but its D-gluconate product was not specifically identified [PMID 4625870] and no gene encoding this enzyme has been identified. D-gluconate can be degraded by a glucose utilization pathway that was described early [PMID 14882337], as shown in the pathway link. In addition, more recent work suggested possible excretion of D-gluconate although this compound was not specifically identified [PMID 20215780].

α-D-glucopyranose 1-phosphate is reversibly converted by phosphoglucomutase to α-D-glucose 6-phosphate. α-D-glucopyranose 1-phosphate is used in glycogen biosynthesis (see glycogen biosynthesis I (from ADP-D-Glucose)) and is produced during glycogen degradation (see glycogen degradation I). α-D-glucose 6-phosphate may spontaneously convert to β-D-glucose 6-phosphate in the physiological pH range [PMID 14275652]. In addition, a glucose-6-phosphate 1-epimerase had been identified in Escherichia coli ATCC 9637 that could catalyze this production of β-D-glucose 6-phosphate.

Several phosphatases may catalyze the production of D-glucose (anomeric form unspecified) from α-D-glucopyranose 1-phosphate. The product of gene agp is a periplasmic enzyme that scavenges glucose and allows Escherichia coli to grow with glucose-1-phosphate as sole carbon source [PMID 1648777] and in [PMID 12782623].

Reviewed in Mayer, C. and W. Boos (2005) "Hexose/Pentose and Hexitol/Pentitol Metabolism." EcoSal module 3.4.1 [ECOSAL].

Reactions in order:
1. H2O + α-D-glucopyranose 1-phosphate => phosphate + D-glucopyranose (EC 3.1.3.10; GLUCOSE-1-PHOSPHAT-RXN; location: periplasm (sensu Gram-negative Bacteria), cytosol)
   no enzyme is linked to this step in the database
2. a ubiquinone [inner membrane (sensu Gram-negative Bacteria)] + D-glucopyranose [out] => a ubiquinol [inner membrane (sensu Gram-negative Bacteria)] + D-glucono-1,5-lactone [out] (EC 1.1.5.2; RXN0-6373; location: inner membrane (sensu Gram-negative Bacteria))
   no enzyme is linked to this step in the database
3. D-glucono-1,5-lactone + H2O => H+ + D-gluconate (EC 3.1.1.17; GLUCONOLACT-RXN; spontaneous)
4. D-glucopyranose + ATP => D-glucopyranose 6-phosphate + ADP + H+ (EC 2.7.1.1, 2.7.1.2; GLUCOKIN-RXN)
   enzyme: hexokinase, encoded by GWEUK.1.317.1
   enzyme: glucokinase, encoded by EUGENE1.1.0200011900
   follows step 1
5. α-D-glucopyranose 1-phosphate <=> D-glucopyranose 6-phosphate (EC 5.4.2.2; PHOSPHOGLUCMUT-RXN)
   enzyme: phosphoglucomutase, encoded by E_GWEUK.14.55.1, EUGENE.0100010104

Genes (4): GWEUK.1.317.1, EUGENE1.1.0200011900, E_GWEUK.14.55.1, EUGENE.0100010104
